Chromatin organisation > histone chaperone activities > histone chaperone (NRP)
Carpinus fangiana, MapMan bin assignment (PLAZA 5.0)

Identifier: 12.2.7
Parent bin: Chromatin organisation > histone chaperone activities

Genes assigned to this bin (2):
- Cfa007538
- Cfa018956
